One subsystem of EMBL GEMs Actinomycetospora chiangmaiensis DSM 45062, a genome-scale metabolic model of Actinomycetospora chiangmaiensis DSM 45062: 123 reactions and 52 genes.
The model file names no subsystems; reactions are grouped by the subsystem or pathway that their identifiers have in BiGG, VMH, KEGG or MetaCyc, so a group may be only a fragment of its pathway.

reaction | equation | compartment | EC | gene rule | PMID
1,2 diacylglycerol transport via flipping (periplasm to cytoplasm, n-C16:0) | 1,2-Diacyl-sn-glycerol (dihexadecanoyl, n-C16:0) [periplasm] => 1,2-Diacyl-sn-glycerol (dihexadecanoyl, n-C16:0) [cytosol] | several | - | - | -
1,2 diacylglycerol transport via flipping (periplasm to cytoplasm, n-C18:0) | 1,2-Diacyl-sn-glycerol (dioctadecanoyl, n-C18:0) [periplasm] => 1,2-Diacyl-sn-glycerol (dioctadecanoyl, n-C18:0) [cytosol] | several | - | - | -
1,2 diacylglycerol transport via flipping (periplasm to cytoplasm, n-C18:1) | 1,2-Diacyl-sn-glycerol (dioctadec-11-enoyl, n-C18:1) [periplasm] => 1,2-Diacyl-sn-glycerol (dioctadec-11-enoyl, n-C18:1) [cytosol] | several | - | - | -
2-Acyl-sn-glycero-3-phosphatidate (n-C12:0) transporter via facilitated diffusion (periplasm) | 2-dodecanoyl-sn-glycerol 3-phosphate [periplasm] => 2-dodecanoyl-sn-glycerol 3-phosphate [cytosol] | several | - | - | -
2-Acyl-sn-glycero-3-phosphatidate (n-C14:0) transporter via facilitated diffusion (periplasm) | 2-tetradecanoyl-sn-glycerol 3-phosphate [periplasm] => 2-tetradecanoyl-sn-glycerol 3-phosphate [cytosol] | several | - | - | -
2-Acyl-sn-glycero-3-phosphatidate (n-C14:1) transporter via facilitated diffusion (periplasm) | 2-tetradec-7-enoyl-sn-glycerol 3-phosphate [periplasm] => 2-tetradec-7-enoyl-sn-glycerol 3-phosphate [cytosol] | several | - | - | -
2-Acyl-sn-glycero-3-phosphatidate (n-C16:1) transporter via facilitated diffusion (periplasm) | 2-hexadec-9-enoyl-sn-glycerol 3-phosphate [periplasm] => 2-hexadec-9-enoyl-sn-glycerol 3-phosphate [cytosol] | several | - | - | -
2-Acyl-sn-glycero-3-phosphatidate (n-C18:1) transporter via facilitated diffusion (periplasm) | 2-octadec-11-enoyl-sn-glycerol 3-phosphate [periplasm] => 2-octadec-11-enoyl-sn-glycerol 3-phosphate [cytosol] | several | - | - | -
2-Acyl-sn-glycero-3-phosphoethanolamine (n-C12:0) transporter via facilitated diffusion (periplasm) | 2-Acyl-sn-glycero-3-phosphoethanolamine (n-C12:0) [periplasm] => 2-Acyl-sn-glycero-3-phosphoethanolamine (n-C12:0) [cytosol] | several | - | - | -
2-Acyl-sn-glycero-3-phosphoethanolamine (n-C14:0) transporter via facilitated diffusion (periplasm) | 2-Acyl-sn-glycero-3-phosphoethanolamine (n-C14:0) [periplasm] => 2-Acyl-sn-glycero-3-phosphoethanolamine (n-C14:0) [cytosol] | several | - | - | -
2-Acyl-sn-glycero-3-phosphoethanolamine (n-C14:1) transporter via facilitated diffusion (periplasm) | 2-Acyl-sn-glycero-3-phosphoethanolamine (n-C14:1) [periplasm] => 2-Acyl-sn-glycero-3-phosphoethanolamine (n-C14:1) [cytosol] | several | - | - | -
2-Acyl-sn-glycero-3-phosphoethanolamine (n-C16:0) transporter via facilitated diffusion (periplasm) | 2-Acyl-sn-glycero-3-phosphoethanolamine (n-C16:0) [periplasm] => 2-Acyl-sn-glycero-3-phosphoethanolamine (n-C16:0) [cytosol] | several | - | - | -
2-Acyl-sn-glycero-3-phosphoethanolamine (n-C16:1) transporter via facilitated diffusion (periplasm) | 2-Acyl-sn-glycero-3-phosphoethanolamine (n-C16:1) [periplasm] => 2-Acyl-sn-glycero-3-phosphoethanolamine (n-C16:1) [cytosol] | several | - | - | -
2-Acyl-sn-glycero-3-phosphoethanolamine (n-C18:0) transporter via facilitated diffusion (periplasm) | 2-Acyl-sn-glycero-3-phosphoethanolamine (n-C18:0) [periplasm] => 2-Acyl-sn-glycero-3-phosphoethanolamine (n-C18:0) [cytosol] | several | - | - | -
2-Acyl-sn-glycero-3-phosphoethanolamine (n-C18:1) transporter via facilitated diffusion (periplasm) | 2-Acyl-sn-glycero-3-phosphoethanolamine (n-C18:1) [periplasm] => 2-Acyl-sn-glycero-3-phosphoethanolamine (n-C18:1) [cytosol] | several | - | - | -
2-Acyl-sn-glycero-3-phosphoglycerol (n-C12:0) transporter via facilitated diffusion (periplasm) | 2-Acyl-sn-glycero-3-phosphoglycerol (n-C12:0) [periplasm] => 2-Acyl-sn-glycero-3-phosphoglycerol (n-C12:0) [cytosol] | several | - | - | -
2-Acyl-sn-glycero-3-phosphoglycerol (n-C14:0) transporter via facilitated diffusion (periplasm) | 2-Acyl-sn-glycero-3-phosphoglycerol (n-C14:0) [periplasm] => 2-Acyl-sn-glycero-3-phosphoglycerol (n-C14:0) [cytosol] | several | - | - | -
2-Acyl-sn-glycero-3-phosphoglycerol (n-C14:1) transporter via facilitated diffusion (periplasm) | 2-Acyl-sn-glycero-3-phosphoglycerol (n-C14:1) [periplasm] => 2-Acyl-sn-glycero-3-phosphoglycerol (n-C14:1) [cytosol] | several | - | - | -
2-Acyl-sn-glycero-3-phosphoglycerol (n-C16:0) transporter via facilitated diffusion (periplasm) | 2-Acyl-sn-glycero-3-phosphoglycerol (n-C16:0) [periplasm] => 2-Acyl-sn-glycero-3-phosphoglycerol (n-C16:0) [cytosol] | several | - | - | -
2-Acyl-sn-glycero-3-phosphoglycerol (n-C16:1) transporter via facilitated diffusion (periplasm) | 2-Acyl-sn-glycero-3-phosphoglycerol (n-C16:1) [periplasm] => 2-Acyl-sn-glycero-3-phosphoglycerol (n-C16:1) [cytosol] | several | - | - | -
2-Acyl-sn-glycero-3-phosphoglycerol (n-C18:0) transporter via facilitated diffusion (periplasm) | 2-Acyl-sn-glycero-3-phosphoglycerol (n-C18:0) [periplasm] => 2-Acyl-sn-glycero-3-phosphoglycerol (n-C18:0) [cytosol] | several | - | - | -
2-Acyl-sn-glycero-3-phosphoglycerol (n-C18:1) transporter via facilitated diffusion (periplasm) | 2-Acyl-sn-glycero-3-phosphoglycerol (n-C18:1) [periplasm] => 2-Acyl-sn-glycero-3-phosphoglycerol (n-C18:1) [cytosol] | several | - | - | -
3OXOADPt LPAREN pp RPAREN | H+ [periplasm] + 3-Oxoadipate [periplasm] <=> H+ [cytosol] + 3-Oxoadipate [cytosol] | several | - | WP_018332378.1 | -
4 hydroxyphenylacetate transport in via proton symport periplasm | H+ [periplasm] + 4-Hydroxyphenylacetate [periplasm] => H+ [cytosol] + 4-Hydroxyphenylacetate [cytosol] | several | - | WP_018333437.1 or WP_051085919.1 or WP_084682027.1 | -
Acetate reversible transport via proton symport (periplasm) | Acetate [periplasm] + H+ [periplasm] <=> Acetate [cytosol] + H+ [cytosol] | several | - | WP_018331685.1 or WP_018335193.1 | -
Na+/Acetate symport (periplasm) | Acetate [periplasm] + Sodium [periplasm] <=> Acetate [cytosol] + Sodium [cytosol] | several | - | WP_018331685.1 | -
2-oxoglutarate reversible transport via symport (periplasm) | 2-Oxoglutarate [periplasm] + H+ [periplasm] <=> 2-Oxoglutarate [cytosol] + H+ [cytosol] | several | - | WP_018332378.1 | -
Allantoin transport in via proton symport (periplasm) | Allantoin [periplasm] + H+ [periplasm] <=> Allantoin [cytosol] + H+ [cytosol] | several | - | WP_018331483.1 | -
L-arginine transport via ABC system (periplasm) | ATP [cytosol] + H2O [cytosol] + L-Arginine [periplasm] => ADP [cytosol] + L-Arginine [cytosol] + H+ [cytosol] + Phosphate [cytosol] | several | 3.6.3.21 | WP_018332006.1 and WP_084682237.1 | -
Arginine/agmatine antiport (periplasm) | Agmatine [cytosol] + L-Arginine [periplasm] <=> L-Arginine [cytosol] + Agmatine [periplasm] | several | - | - | -
Arsenite transporter via sodium antiport (periplasm) | Arsenite [cytosol] + Sodium [periplasm] => Sodium [cytosol] + Arsenite [periplasm] | several | - | WP_018330992.1 | -
Arsenite efflux via ATP hydrolysis (periplasm) | Arsenite [cytosol] + ATP [cytosol] + H2O [cytosol] => ADP [cytosol] + H+ [cytosol] + Phosphate [cytosol] + Arsenite [periplasm] | several | 3.6.3.16 | WP_018335797.1 | -
Aspartate transport via proton symport (2 H) (periplasm) | L-Aspartate [periplasm] + 2 H+ [periplasm] => L-Aspartate [cytosol] + 2 H+ [cytosol] | several | - | WP_018335193.1 | -
Butyrate transport via proton symport, reversible (periplasm) | Butyrate (n-C4:0) [periplasm] + H+ [periplasm] <=> Butyrate (n-C4:0) [cytosol] + H+ [cytosol] | several | - | WP_018331685.1 | -
Butyrate transport via sodium symport (periplasm) | Butyrate (n-C4:0) [periplasm] + Sodium [periplasm] => Butyrate (n-C4:0) [cytosol] + Sodium [cytosol] | several | - | WP_018331685.1 | -
Benzaldehyde transport in via proton symport (periplasm) | H+ [periplasm] + Benzaldehyde [periplasm] => H+ [cytosol] + Benzaldehyde [cytosol] | several | - | - | -
Benzoate transport in via proton symport (periplasm) | H+ [periplasm] + Benzoate [periplasm] => H+ [cytosol] + Benzoate [cytosol] | several | - | WP_018335193.1 or WP_026204473.1 | -
Choline transport via ABC system (periplasm) | ATP [cytosol] + H2O [cytosol] + Choline [periplasm] => ADP [cytosol] + Choline [cytosol] + H+ [cytosol] + Phosphate [cytosol] | several | - | (WP_018331651.1 and WP_018331653.1 and WP_018331654.1) or (WP_018331651.1 and WP_018331654.1 and WP_018334076.1) | -
L-carnitine transport via ABC system (periplasm) | ATP [cytosol] + H2O [cytosol] + L-Carnitine [periplasm] => ADP [cytosol] + L-Carnitine [cytosol] + H+ [cytosol] + Phosphate [cytosol] | several | - | (WP_018331651.1 and WP_018331653.1 and WP_018331654.1) or (WP_018331651.1 and WP_018331654.1 and WP_018334076.1) | -
L-carnitine outward transport (H+ antiport) | L-Carnitine [periplasm] + H+ [periplasm] <=> L-Carnitine [cytosol] + H+ [cytosol] | several | - | WP_018335810.1 | -
D-carnitine outward transport (H+ antiport) | D-Carnitine [periplasm] + H+ [periplasm] <=> D-Carnitine [cytosol] + H+ [cytosol] | several | - | WP_018335810.1 | -
Crotonobetaine transport via ABC system (periplasm) | ATP [cytosol] + H2O [cytosol] + Crotonobetaine [periplasm] => ADP [cytosol] + Crotonobetaine [cytosol] + H+ [cytosol] + Phosphate [cytosol] | several | - | - | -
Cronobetaine outward transport (H+ antiport) | Crotonobetaine [periplasm] + H+ [periplasm] <=> Crotonobetaine [cytosol] + H+ [cytosol] | several | - | WP_018335810.1 | -
Cyanate transport via proton symport (periplasm) | Cyanate [periplasm] + H+ [periplasm] => Cyanate [cytosol] + H+ [cytosol] | several | - | WP_018332470.1 or WP_018333136.1 | -
L-cysteine uptake via ABC system (periplasm) | ATP [cytosol] + H2O [cytosol] + L-Cysteine [periplasm] => ADP [cytosol] + L-Cysteine [cytosol] + H+ [cytosol] + Phosphate [cytosol] | several | 3.6.3.21 | WP_018335481.1 and WP_018335483.1 and WP_084682237.1 | -
D-arabinose transport via proton antiport (periplasm) | H+ [periplasm] + D Arabinose [cytosol] => H+ [cytosol] + D Arabinose [periplasm] | several | - | WP_018333829.1 or WP_018334713.1 or WP_084681615.1 | -
D-lactate transport via proton symport (periplasm) | H+ [periplasm] + D-Lactate [periplasm] <=> H+ [cytosol] + D-Lactate [cytosol] | several | - | WP_018331615.1 | -
Fatty-acid--CoA ligase (isobutanoate transport via vectoral Co-A coupling) | ATP [cytosol] + Coenzyme A [cytosol] + H+ [periplasm] + Isobutyrate [periplasm] => AMP [cytosol] + H+ [cytosol] + Diphosphate [cytosol] + Isobutyryl-CoA [cytosol] | several | - | WP_018332656.1 | -
Fatty-acid--CoA ligase (butanoate transport via vectoral Co-A coupling) | ATP [cytosol] + Coenzyme A [cytosol] + Butyrate (n-C4:0) [periplasm] + H+ [periplasm] => AMP [cytosol] + Butanoyl-CoA [cytosol] + H+ [cytosol] + Diphosphate [cytosol] | several | - | WP_018332656.1 | -
Iron (II) transport via ABC system (GTP) (periplasm) | GTP [cytosol] + H2O [cytosol] + Fe2+ [periplasm] => Fe2+ [cytosol] + GDP [cytosol] + H+ [cytosol] + Phosphate [cytosol] | several | - | WP_018335423.1 | -
Iron (III) transport via ABC system (GTP) (periplasm) | GTP [cytosol] + H2O [cytosol] + Fe3+ [periplasm] => Fe3+ [cytosol] + GDP [cytosol] + H+ [cytosol] + Phosphate [cytosol] | several | - | WP_018335423.1 | -
Enterochelin transport2 via ABC system periplasm | ATP [cytosol] + Enterochelin [cytosol] + H2O [cytosol] => ADP [cytosol] + H+ [cytosol] + Phosphate [cytosol] + Enterochelin [periplasm] | several | - | WP_018335095.1 | -
Enterochelin transport (secretion) | Enterochelin [cytosol] + H+ [periplasm] => H+ [cytosol] + Enterochelin [periplasm] | several | - | WP_018334166.1 or WP_033414789.1 | -
Ferulate transport via diffusion   periplasm | Ferulate [periplasm] <=> Ferulate [cytosol] | several | - | - | -
Fumarate transport via proton symport (2 H) (periplasm) | Fumarate [periplasm] + 2 H+ [periplasm] => Fumarate [cytosol] + 2 H+ [cytosol] | several | - | WP_018335193.1 | -
D-galactose transport in via proton symport (periplasm) | D-Galactose [periplasm] + H+ [periplasm] => D-Galactose [cytosol] + H+ [cytosol] | several | - | WP_018332355.1 | -
D-glucose transport in via proton symport (periplasm) | D-Glucose [periplasm] + H+ [periplasm] => D-Glucose [cytosol] + H+ [cytosol] | several | - | WP_018330274.1 or WP_018332355.1 | -
Glycine betaine transport via ABC system (periplasm) | ATP [cytosol] + H2O [cytosol] + Glycine betaine [periplasm] => ADP [cytosol] + Glycine betaine [cytosol] + H+ [cytosol] + Phosphate [cytosol] | several | - | (WP_018331651.1 and WP_018331653.1 and WP_018331654.1) or (WP_018331651.1 and WP_018331654.1 and WP_018334076.1) | -
Glycine betaine transport via proton symport (periplasm) | Glycine betaine [periplasm] + H+ [periplasm] => Glycine betaine [cytosol] + H+ [cytosol] | several | - | WP_018335810.1 | -
Glycolate transport via proton symport, reversible (periplasm) | Glycolate [periplasm] + H+ [periplasm] <=> Glycolate [cytosol] + H+ [cytosol] | several | - | WP_018331615.1 | -
Glycolate transport via sodium symport (periplasm) | Glycolate [periplasm] + Sodium [periplasm] => Glycolate [cytosol] + Sodium [cytosol] | several | - | WP_018331685.1 | -
H2O transport via diffusion (periplasm) | H2O [periplasm] <=> H2O [cytosol] | several | - | none (spontaneous) | -
Hexanoate transport via proton symport, reversible (periplasm) | H+ [periplasm] + Hexanoate (n-C6:0) [periplasm] <=> H+ [cytosol] + Hexanoate (n-C6:0) [cytosol] | several | - | - | -
L-histidine transport via ABC system (periplasm) | ATP [cytosol] + H2O [cytosol] + L-Histidine [periplasm] => ADP [cytosol] + H+ [cytosol] + L-Histidine [cytosol] + Phosphate [cytosol] | several | 3.6.3.21 | WP_018332006.1 and WP_084682237.1 | -
L-histidine reversible transport via proton symport (periplasm) | H+ [periplasm] + L-Histidine [periplasm] <=> H+ [cytosol] + L-Histidine [cytosol] | several | - | WP_018333105.1 | -
3-(3-hydroxyphenyl)propionate transport via proton symport, reversible (periplasm) | 3-(3-hydroxy-phenyl)propionate [periplasm] + H+ [periplasm] <=> 3-(3-hydroxy-phenyl)propionate [cytosol] + H+ [cytosol] | several | - | WP_018331240.1 or WP_018334635.1 | -
Na+/myo-inositol symporter (periplasm) | Myo-Inositol [periplasm] + Sodium [periplasm] => Myo-Inositol [cytosol] + Sodium [cytosol] | several | - | WP_018334908.1 | -
Lactose transport via proton aniport (periplasm) | Lactose [cytosol] + H+ [periplasm] => H+ [cytosol] + Lactose [periplasm] | several | - | WP_018334713.1 or WP_084681615.1 | -
L-lactate reversible transport via proton symport (periplasm) | H+ [periplasm] + L-Lactate [periplasm] <=> H+ [cytosol] + L-Lactate [cytosol] | several | - | WP_018331615.1 | -
Malate transport via proton symport (2 H) (periplasm) | 2 H+ [periplasm] + L-Malate [periplasm] => 2 H+ [cytosol] + L-Malate [cytosol] | several | - | WP_018335193.1 | -
Manganese (Mn+2) transport in via proton symport (periplasm) | H+ [periplasm] + Mn2+ [periplasm] => H+ [cytosol] + Mn2+ [cytosol] | several | - | WP_018330684.1 | -
Oxaloacetate transport via proton symport 2 H  periplasm | 2 H+ [periplasm] + Oxaloacetate [periplasm] => 2 H+ [cytosol] + Oxaloacetate [cytosol] | several | - | WP_018333666.1 or WP_018335193.1 | -
Orotate transport via proton symport (2 H) (periplasm) | 2 H+ [periplasm] + Orotate [periplasm] => 2 H+ [cytosol] + Orotate [cytosol] | several | - | WP_018335193.1 | -
Phosphatidate transport via ABC system (n-C12:0, periplasm) | ATP [cytosol] + H2O [cytosol] + 1,2-didodecanoyl-sn-glycerol 3-phosphate [cytosol] => ADP [cytosol] + H+ [cytosol] + Phosphate [cytosol] + 1,2-didodecanoyl-sn-glycerol 3-phosphate [periplasm] | several | - | WP_018331289.1 or WP_018334164.1 or WP_085942404.1 | -
Phosphatidate transport via ABC system (n-C14:0, periplasm) | ATP [cytosol] + H2O [cytosol] + 1,2-ditetradecanoyl-sn-glycerol 3-phosphate [cytosol] => ADP [cytosol] + H+ [cytosol] + Phosphate [cytosol] + 1,2-ditetradecanoyl-sn-glycerol 3-phosphate [periplasm] | several | - | WP_018331289.1 or WP_018334164.1 or WP_085942404.1 | -
Phosphatidate transport via ABC system (n-C14:1, periplasm) | ATP [cytosol] + H2O [cytosol] + 1,2-ditetradec-7-enoyl-sn-glycerol 3-phosphate [cytosol] => ADP [cytosol] + H+ [cytosol] + Phosphate [cytosol] + 1,2-ditetradec-7-enoyl-sn-glycerol 3-phosphate [periplasm] | several | - | WP_018331289.1 or WP_018334164.1 or WP_085942404.1 | -
Phosphatidate transport via ABC system (n-C16:0, periplasm) | ATP [cytosol] + H2O [cytosol] + 1,2-dihexadecanoyl-sn-glycerol 3-phosphate [cytosol] => ADP [cytosol] + H+ [cytosol] + Phosphate [cytosol] + 1,2-dihexadecanoyl-sn-glycerol 3-phosphate [periplasm] | several | - | WP_018331289.1 or WP_018334164.1 or WP_085942404.1 | -
Phosphatidate transport via ABC system (n-C16:1, periplasm) | ATP [cytosol] + H2O [cytosol] + 1,2-dihexadec-9-enoyl-sn-glycerol 3-phosphate [cytosol] => ADP [cytosol] + H+ [cytosol] + Phosphate [cytosol] + 1,2-dihexadec-9-enoyl-sn-glycerol 3-phosphate [periplasm] | several | - | WP_018331289.1 or WP_018334164.1 or WP_085942404.1 | -
Phosphatidate transport via ABC system (n-C18:0, periplasm) | ATP [cytosol] + H2O [cytosol] + 1,2-dioctadecanoyl-sn-glycerol 3-phosphate [cytosol] => ADP [cytosol] + H+ [cytosol] + Phosphate [cytosol] + 1,2-dioctadecanoyl-sn-glycerol 3-phosphate [periplasm] | several | - | WP_018331289.1 or WP_018334164.1 or WP_085942404.1 | -
Phosphatidate transport via ABC system (n-C18:1, periplasm) | ATP [cytosol] + H2O [cytosol] + 1,2-dioctadec-11-enoyl-sn-glycerol 3-phosphate [cytosol] => ADP [cytosol] + H+ [cytosol] + Phosphate [cytosol] + 1,2-dioctadec-11-enoyl-sn-glycerol 3-phosphate [periplasm] | several | - | WP_018331289.1 or WP_018334164.1 or WP_085942404.1 | -
Phenylacetic acid transport via sodium symport MSF | Sodium [periplasm] + Phenylacetic acid [periplasm] <=> Sodium [cytosol] + Phenylacetic acid [cytosol] | several | - | - | -
Phosphatidylethanolamine transport via ABC system (n-C12:0, periplasm) | ATP [cytosol] + H2O [cytosol] + Phosphatidylethanolamine (didodecanoyl, n-C12:0) [cytosol] => ADP [cytosol] + H+ [cytosol] + Phosphate [cytosol] + Phosphatidylethanolamine (didodecanoyl, n-C12:0) [periplasm] | several | - | WP_018331289.1 or WP_018334164.1 or WP_085942404.1 | -
Phosphatidylethanolamine transport via ABC system (n-C14:0, periplasm) | ATP [cytosol] + H2O [cytosol] + Phosphatidylethanolamine (ditetradecanoyl, n-C14:0) [cytosol] => ADP [cytosol] + H+ [cytosol] + Phosphate [cytosol] + Phosphatidylethanolamine (ditetradecanoyl, n-C14:0) [periplasm] | several | - | WP_018331289.1 or WP_018334164.1 or WP_085942404.1 | -
Phosphatidylethanolamine transport via ABC system (n-C14:1, periplasm) | ATP [cytosol] + H2O [cytosol] + Phosphatidylethanolamine (ditetradec-7-enoyl, n-C14:1) [cytosol] => ADP [cytosol] + H+ [cytosol] + Phosphate [cytosol] + Phosphatidylethanolamine (ditetradec-7-enoyl, n-C14:1) [periplasm] | several | - | WP_018331289.1 or WP_018334164.1 or WP_085942404.1 | -
Phosphatidylethanolamine transport via ABC system (n-C16:0, periplasm) | ATP [cytosol] + H2O [cytosol] + Phosphatidylethanolamine (dihexadecanoyl, n-C16:0) [cytosol] => ADP [cytosol] + H+ [cytosol] + Phosphate [cytosol] + Phosphatidylethanolamine (dihexadecanoyl, n-C16:0) [periplasm] | several | - | WP_018331289.1 or WP_018334164.1 or WP_085942404.1 | -
Phosphatidylethanolamine transport via ABC system (n-C16:1, periplasm) | ATP [cytosol] + H2O [cytosol] + Phosphatidylethanolamine (dihexadec-9enoyl, n-C16:1) [cytosol] => ADP [cytosol] + H+ [cytosol] + Phosphate [cytosol] + Phosphatidylethanolamine (dihexadec-9enoyl, n-C16:1) [periplasm] | several | - | WP_018331289.1 or WP_018334164.1 or WP_085942404.1 | -
Phosphatidylethanolamine transport via ABC system (n-C18:0, periplasm) | ATP [cytosol] + H2O [cytosol] + Phosphatidylethanolamine (dioctadecanoyl, n-C18:0) [cytosol] => ADP [cytosol] + H+ [cytosol] + Phosphate [cytosol] + Phosphatidylethanolamine (dioctadecanoyl, n-C18:0) [periplasm] | several | - | WP_018331289.1 or WP_018334164.1 or WP_085942404.1 | -
Phosphatidylethanolamine transport via ABC system (n-C18:1, periplasm) | ATP [cytosol] + H2O [cytosol] + Phosphatidylethanolamine (dioctadec-11-enoyl, n-C18:1) [cytosol] => ADP [cytosol] + H+ [cytosol] + Phosphate [cytosol] + Phosphatidylethanolamine (dioctadec-11-enoyl, n-C18:1) [periplasm] | several | - | WP_018331289.1 or WP_018334164.1 or WP_085942404.1 | -
Phosphatidylglycerol transport via ABC system (n-C12:0, periplasm) | ATP [cytosol] + H2O [cytosol] + Phosphatidylglycerol (didodecanoyl, n-C12:0) [cytosol] => ADP [cytosol] + H+ [cytosol] + Phosphate [cytosol] + Phosphatidylglycerol (didodecanoyl, n-C12:0) [periplasm] | several | - | WP_018331289.1 or WP_018334164.1 or WP_085942404.1 | -
Phosphatidylglycerol transport via ABC system (n-C14:0, periplasm) | ATP [cytosol] + H2O [cytosol] + Phosphatidylglycerol (ditetradecanoyl, n-C14:0) [cytosol] => ADP [cytosol] + H+ [cytosol] + Phosphate [cytosol] + Phosphatidylglycerol (ditetradecanoyl, n-C14:0) [periplasm] | several | - | WP_018331289.1 or WP_018334164.1 or WP_085942404.1 | -
Phosphatidylglycerol transport via ABC system (n-C14:1, periplasm) | ATP [cytosol] + H2O [cytosol] + Phosphatidylglycerol (ditetradec-7-enoyl, n-C14:1) [cytosol] => ADP [cytosol] + H+ [cytosol] + Phosphate [cytosol] + Phosphatidylglycerol (ditetradec-7-enoyl, n-C14:1) [periplasm] | several | - | WP_018331289.1 or WP_018334164.1 or WP_085942404.1 | -
Phosphatidylglycerol transport via ABC system (n-C16:0, periplasm) | ATP [cytosol] + H2O [cytosol] + Phosphatidylglycerol (dihexadecanoyl, n-C16:0) [cytosol] => ADP [cytosol] + H+ [cytosol] + Phosphate [cytosol] + Phosphatidylglycerol (dihexadecanoyl, n-C16:0) [periplasm] | several | - | WP_018331289.1 or WP_018334164.1 or WP_085942404.1 | -
Phosphatidylglycerol transport via ABC system (n-C16:1, periplasm) | ATP [cytosol] + H2O [cytosol] + Phosphatidylglycerol (dihexadec-9-enoyl, n-C16:1) [cytosol] => ADP [cytosol] + H+ [cytosol] + Phosphate [cytosol] + Phosphatidylglycerol (dihexadec-9-enoyl, n-C16:1) [periplasm] | several | - | WP_018331289.1 or WP_018334164.1 or WP_085942404.1 | -
Phosphatidylglycerol transport via ABC system (n-C18:0, periplasm) | ATP [cytosol] + H2O [cytosol] + Phosphatidylglycerol (dioctadecanoyl, n-C18:0) [cytosol] => ADP [cytosol] + H+ [cytosol] + Phosphate [cytosol] + Phosphatidylglycerol (dioctadecanoyl, n-C18:0) [periplasm] | several | - | WP_018331289.1 or WP_018334164.1 or WP_085942404.1 | -
Phosphatidylglycerol transport via ABC system (n-C18:1, periplasm) | ATP [cytosol] + H2O [cytosol] + Phosphatidylglycerol (dioctadec-11-enoyl, n-C18:1) [cytosol] => ADP [cytosol] + H+ [cytosol] + Phosphate [cytosol] + Phosphatidylglycerol (dioctadec-11-enoyl, n-C18:1) [periplasm] | several | - | WP_018331289.1 or WP_018334164.1 or WP_085942404.1 | -
Phosphatidylglycerophosphate transport via ABC system (n-C16:0, periplasm) | ATP [cytosol] + H2O [cytosol] + Phosphatidylglycerophosphate (dihexadecanoyl, n-C16:0) [cytosol] => ADP [cytosol] + H+ [cytosol] + Phosphate [cytosol] + Phosphatidylglycerophosphate (dihexadecanoyl, n-C16:0) [periplasm] | several | - | WP_018331289.1 or WP_018334164.1 or WP_085942404.1 | -
Protoheme transport via ABC system (periplasm) | ATP [cytosol] + H2O [cytosol] + Protoheme [cytosol] => ADP [cytosol] + H+ [cytosol] + Phosphate [cytosol] + Protoheme [periplasm] | several | 3.6.3.41 | - | -
Inorganic diphosphatase (one proton translocation) (periplasm) | H2O [cytosol] + Diphosphate [cytosol] => 2 Phosphate [cytosol] + H+ [periplasm] | several | 3.6.1.1 | WP_026204594.1 | -
L-proline transport via ABC system (periplasm) | ATP [cytosol] + H2O [cytosol] + L-Proline [periplasm] => ADP [cytosol] + H+ [cytosol] + Phosphate [cytosol] + L-Proline [cytosol] | several | - | (WP_018331651.1 and WP_018331653.1 and WP_018331654.1) or (WP_018331651.1 and WP_018331654.1 and WP_018334076.1) | -
L-proline reversible transport via proton symport (periplasm) | H+ [periplasm] + L-Proline [periplasm] <=> H+ [cytosol] + L-Proline [cytosol] | several | - | WP_018333105.1 or WP_018335810.1 | -
Putrescine transport in via proton symport | H+ [periplasm] + Putrescine [periplasm] => H+ [cytosol] + Putrescine [cytosol] | several | - | WP_051086047.1 | -
Pyruvate reversible transport via proton symport (periplasm) | H+ [periplasm] + Pyruvate [periplasm] <=> H+ [cytosol] + Pyruvate [cytosol] | several | - | WP_018331685.1 | -
Pyruvate transport via sodium symport | Sodium [periplasm] + Pyruvate [periplasm] => Sodium [cytosol] + Pyruvate [cytosol] | several | - | WP_018331685.1 | -
Salmochelin S4 transport via ABC system periplasm | ATP [cytosol] + H2O [cytosol] + Salmochelin-S4 [cytosol] => ADP [cytosol] + H+ [cytosol] + Phosphate [cytosol] + Salmochelin-S4 [periplasm] | several | - | WP_018335095.1 | -
Shikimate transport in via proton symport (periplasm) | H+ [periplasm] + Shikimate [periplasm] => H+ [cytosol] + Shikimate [cytosol] | several | - | WP_018335523.1 or WP_018335530.1 | -
L-tyrosine reversible transport via proton symport (periplasm) | H+ [periplasm] + L-Tyrosine [periplasm] <=> H+ [cytosol] + L-Tyrosine [cytosol] | several | - | WP_018333105.1 | -
UHBZ1t LPAREN pp RPAREN | H+ [periplasm] + 4-Hydroxybenzoate [periplasm] <=> 4-Hydroxybenzoate [cytosol] + H+ [cytosol] | several | - | WP_018331240.1 | -
Uracil transport in via proton symport (periplasm) | H+ [periplasm] + Uracil [periplasm] => H+ [cytosol] + Uracil [cytosol] | several | - | WP_084682234.1 | -
Vanillinproton symport transport | H+ [periplasm] + Vanillin [periplasm] <=> H+ [cytosol] + Vanillin [cytosol] | several | - | - | -
L-arabinose transport via proton symport (periplasm) | L-Arabinose [periplasm] + H+ [periplasm] <=> L-Arabinose [cytosol] + H+ [cytosol] | several | - | - | -
L-arabinose transport via proton antiport (periplasm) | L-Arabinose [cytosol] + H+ [periplasm] => H+ [cytosol] + L-Arabinose [periplasm] | several | - | WP_018334713.1 or WP_084681615.1 | -
Arsenate reversible transport via symport (periplasm) | H+ [periplasm] + Arsenate [periplasm] <=> Arsenate [cytosol] + H+ [cytosol] | several | - | - | -
Arsenate transporter via sodium antiport (periplasm) | Arsenate [cytosol] + Sodium [periplasm] => Sodium [cytosol] + Arsenate [periplasm] | several | - | WP_018330992.1 | -
Glutathione export via ABC system (cytoplasm to periplasm) | ATP [cytosol] + Reduced glutathione [cytosol] + H2O [cytosol] => ADP [cytosol] + H+ [cytosol] + Phosphate [cytosol] + Reduced glutathione [periplasm] | several | - | WP_018333767.1 | -
Reduced glutathione via ABC system (periplasm) | ATP [cytosol] + H2O [cytosol] + Reduced glutathione [periplasm] => ADP [cytosol] + Reduced glutathione [cytosol] + H+ [cytosol] + Phosphate [cytosol] | several | - | WP_018335512.1 and WP_018335513.1 and WP_018335514.1 and WP_051086125.1 | -
L-lysine transport via ABC system (periplasm) | ATP [cytosol] + H2O [cytosol] + L-Lysine [periplasm] => ADP [cytosol] + H+ [cytosol] + L-Lysine [cytosol] + Phosphate [cytosol] | several | 3.6.3.21 | WP_018332006.1 and WP_084682237.1 | -
L-lysine transport out via proton antiport (cytoplasm to periplasm) | L-Lysine [cytosol] + H+ [periplasm] => H+ [cytosol] + L-Lysine [periplasm] | several | - | WP_018332039.1 | -
Melibiose transport in via symport (periplasm) | H+ [periplasm] + Melibiose [periplasm] => H+ [cytosol] + Melibiose [cytosol] | several | - | - | -
Melibiose transport in via antiport (periplasm) | Melibiose [cytosol] + H+ [periplasm] => H+ [cytosol] + Melibiose [periplasm] | several | - | WP_018334713.1 or WP_084681615.1 | -
Succinate transport via proton symport (2 H) (periplasm) | 2 H+ [periplasm] + Succinate [periplasm] => 2 H+ [cytosol] + Succinate [cytosol] | several | - | WP_018335193.1 | -
Succinate transport out via proton antiport (periplasm) | Succinate [cytosol] + H+ [periplasm] => H+ [cytosol] + Succinate [periplasm] | several | - | - | -
L-threonine efflux transport via proton antiport (periplasm) | L-Threonine [cytosol] + H+ [periplasm] => H+ [cytosol] + L-Threonine [periplasm] | several | - | WP_018333666.1 | -
L-threonine reversible transport via proton symport (periplasm) | H+ [periplasm] + L-Threonine [periplasm] <=> H+ [cytosol] + L-Threonine [cytosol] | several | - | - | -

Subsystem: Transport, Inner Membrane